Pathway: Phosphotransferase system (PTS) - Pyrodictium delaneyi
KEGG pathway pdl02060
Organism: Pyrodictium delaneyi (Prokaryotes > Archaea > Thermoproteota > Pyrodictium)
Projected from a reference pathway through KEGG orthologs, so not all of it need apply to this organism.
Class: Environmental Information Processing > Membrane transport

The phosphoenolpyruvate (PEP)-dependent phosphotransferase system (PTS) is a major mechanism used by bacteria for uptake of carbohydrates, particularly hexoses, hexitols, and disaccharides, where the source of energy is from PEP. The PTS consists of two general components, enzyme I (EI) and histidine phosphocarrier protein (HPr), and of membrane-bound sugar specific permeases (enzymes II). Each enzyme II (EII) complex consists of one or two hydrophobic integral membrane domains (domains C and D) and two hydrophilic domains (domains A and B). EII complexes may exist as distinct proteins or as a single multidomain protein. The PTS catalyzes the uptake of carbohydrates and their conversion into their respective phosphoesters during transport. There are four successive phosphoryl transfers in the PTS. Initial autophosphorylation of EI, using PEP as a substrate, is followed by transfer of the phosphoryl group from EI to HPr. EIIA catalyzes the self-phosphoryl transfer from HPr after which the phosphoryl group is transferred to histidine or cysteine residues of EIIB. The sugar is transported through the membrane-bound EIIC and is phosphorylated by the appropriate sugar-specific EIIB.

[Interactions and regulation (reference wiring, genes placed by orthology)]
- D-Glucose is linked to Pyrde_0274 [crr] (relation type not given).
- Pyrde_0274 [crr] is linked to D-Glucose 6-phosphate (relation type not given).
- Maltose/D-Glucose is linked to Pyrde_0274 [crr] (relation type not given).
- Pyrde_0274 [crr] is linked to Maltose 6'-phosphate/D-Glucose 6-phosphate (relation type not given).
- Arbutin/Salicin/Cellobiose is linked to Pyrde_0274 [crr] (relation type not given).
- Pyrde_0274 [crr] is linked to Arbutin 6-phosphate/Salicin 6-phosphate/6-Phospho-beta-D-glucosyl-(1,4)-D-glucose (relation type not given).
- alpha,alpha-Trehalose is linked to Pyrde_0274 [crr] (relation type not given).
- Pyrde_0274 [crr] is linked to alpha,alpha'-Trehalose 6-phosphate (relation type not given).
- N-Acetylmuramate is linked to Pyrde_0274 [crr] (relation type not given).
- Pyrde_0274 [crr] is linked to N-Acetylmuramic acid 6-phosphate (relation type not given).

[Genes]
- Pyrde_0274: hypothetical protein [K02777; EC 2.7.1.-]
